Organism: Shimwellia blattae DSM 4481 NBRC 105725, genome GCF_000262305.1 (Gammaproteobacteria); 7 of 10 orthologous groups of one pathway present.

- AceF, Pyruvate/2-oxoglutarate dehydrogenase complex, dihydrolipoamide acyltransferase (E2) component (COG0508; EC 2.3.1.12): EBL_RS12890 (WP_002439311.1, 402 aa), EBL_RS15675 (WP_002464016.1, 626 aa)
  N(6)-[(R)-dihydrolipoyl]-L-lysyl-[protein] + acetyl-CoA = N(6)-[(R)-S(8)-acetyldihydrolipoyl]-L-lysyl-[protein] + CoA
- PorA, Pyruvate:ferredoxin oxidoreductase or related 2-oxoacid:ferredoxin oxidoreductase, alpha subunit (COG0674; EC 1.2.7.1): EBL_RS09535 (WP_002440925.1, 1176 aa)
  2 oxidized [2Fe-2S]-[ferredoxin] + pyruvate + CoA = 2 reduced [2Fe-2S]-[ferredoxin] + acetyl-CoA + CO2 + H(+)
- PorB, Pyruvate:ferredoxin oxidoreductase or related 2-oxoacid:ferredoxin oxidoreductase, beta subunit (COG1013; EC 1.2.7.1): EBL_RS09535 (WP_002440925.1, 1176 aa)
  2 oxidized [2Fe-2S]-[ferredoxin] + pyruvate + CoA = 2 reduced [2Fe-2S]-[ferredoxin] + acetyl-CoA + CO2 + H(+)
- PorG, Pyruvate:ferredoxin oxidoreductase or related 2-oxoacid:ferredoxin oxidoreductase, gamma subunit (COG1014; EC 1.2.7.1): EBL_RS09535 (WP_002440925.1, 1176 aa), EBL_RS13485 (WP_002439077.1, 496 aa)
  2 oxidized [2Fe-2S]-[ferredoxin] + pyruvate + CoA = 2 reduced [2Fe-2S]-[ferredoxin] + acetyl-CoA + CO2 + H(+)
- PflD, Pyruvate-formate lyase (COG1882; EC 2.3.1.54): EBL_RS03565 (WP_002442200.1, 1129 aa), EBL_RS07875 (WP_002443120.1, 810 aa), EBL_RS12155 (WP_002439541.1, 760 aa)
  formate + acetyl-CoA = pyruvate + CoA
- AceE, Pyruvate dehydrogenase complex, dehydrogenase (E1) component (COG2609; EC 1.2.4.1): EBL_RS15680 (WP_002464017.1, 887 aa)
  N(6)-[(R)-lipoyl]-L-lysyl-[protein] + pyruvate + H(+) = N(6)-[(R)-S(8)-acetyldihydrolipoyl]-L-lysyl-[protein] + CO2
- PDC1, TPP-dependent 2-oxoacid decarboxylase, includes indolepyruvate decarboxylase (COG3961; EC 4.1.1.1): EBL_RS05375 (WP_002441190.1, 560 aa)
  a 2-oxocarboxylate + H(+) = an aldehyde + CO2
Not found in this genome: AcoB (COG0022), AcoA (COG1071), PorD (COG1144)

Pathway or system: Pyruvate oxidation.
